Organism: Pricia antarctica. Proteins placed by automatic annotation (unreviewed entries).

Sub-pathway: L-leucine from 3-methyl-2-oxobutanoate
Step 2 of 4: 3-isopropylmalate dehydratase (EC 4.2.1.33). Genes: SAMN05421636_107207 (A0A1G7FNK7), leuC (SAMN05421636_107209, A0A1G7FNQ8)
  (2R,3S)-3-isopropylmalate = (2S)-2-isopropylmalate [RHEA:32287]
Step 3 of 4: 3-isopropylmalate dehydrogenase (EC 1.1.1.85). Genes: leuB (SAMN05421636_107205, A0A1G7FNQ0)
  (2R,3S)-3-isopropylmalate + NAD(+) = 4-methyl-2-oxopentanoate + CO2 + NADH [RHEA:32271]
Step 4 of 4: branched-chain-amino-acid transaminase (EC 2.6.1.42). Genes: SAMN05421636_10340 (A0A1G6ZPI9)
  L-isoleucine + 2-oxoglutarate = (S)-3-methyl-2-oxopentanoate + L-glutamate [RHEA:24801]
  L-valine + 2-oxoglutarate = 3-methyl-2-oxobutanoate + L-glutamate [RHEA:24813]
  L-leucine + 2-oxoglutarate = 4-methyl-2-oxopentanoate + L-glutamate [RHEA:18321]

Pathway: L-leucine biosynthesis (amino-acid biosynthesis) in Pricia antarctica.
